avenacin biosynthesis, initial reactions

Organism: Capsella grandiflora
Source: CgrandifloraCyc enzyme list, placed on PMN pathways by enzyme name (computationally predicted pathway/genome database)

Steps:
1. (3S)-2,3-epoxy-2,3-dihydrosqualene => β-amyrin (EC 5.4.99.39; RXN-7570)
   enzyme: beta-amyrin synthase, encoded by Cagra.0824s0032, Cagra.1361s0040, Cagra.1361s0042, Cagra.1361s0043, Cagra.0959s0002
2. (3S)-2,3-epoxy-2,3-dihydrosqualene => cycloartenol (EC 5.4.99.8; CYCLOARTENOL-SYNTHASE-RXN)
   enzyme: cycloartenol synthase, encoded by Cagra.17390s0001

Genes (6): Cagra.0824s0032, Cagra.1361s0040, Cagra.1361s0042, Cagra.1361s0043, Cagra.0959s0002, Cagra.17390s0001

Identifier: PWY-6115
Pathway class: Triterpenoid Biosynthesis
Linked pathways: cycloartenol -> phytosterol biosynthesis (plants); (3S)-2,3-epoxy-2,3-dihydrosqualene -> epoxysqualene biosynthesis
Evidence in the reference record: computational

Summary (from the reference record of this pathway):
avenacin is a antifungal saponins in which the aglycones are β-amyrin-derived pentacyclic triterpenoids esterified with either N-methylanthranilic acid or benzoic acid, and the sugar unit is a branched trisaccharide. They are found exclusively in Avena oat roots and have been implicated in the resistance of Avena seedlings to the fungal soil pathogen Gaeumannomyces graminis var. tritici, the causal agent of `take-all' disease of wheat and barley. The pentacyclic triterpenoid part of the avenacins, in common with the tetracyclic triterpenoid ring system of the phytosterols and their conjugates, is formed from mevalonic acid by way of isopentenyl diphosphate, farnesyl diphosphate and 2,3-oxidosqualene. The avenacin and phytosterol pathways then diverge with the cyclization of (3S)-2,3-epoxy-2,3-dihydrosqualene to form the β-amyrin needed for avenacin biosynthesis and the cycloartenol needed for phytosterol biosynthesis. The formation of avenacin from β-amyrin requires: (i) extensive oxyfunctionalization of the pentacyclic triterpenoid nucleus of b- amyrin, (ii) esterification of the partly or fully functionalized β-amyrin nucleus with either N-methylanthranilic acid, avenacin A-1 and B-1 or benzoic acid avenacin A-2 and B-2 [PMID 10872206].
